Photosynthesis > photophosphorylation > photosystem I > PS-I complex > component PsaN
Vaccinium macrocarpon, MapMan bin assignment (PLAZA 5.0)

Identifier: 1.1.4.2.14
Parent bin: Photosynthesis > photophosphorylation > photosystem I > PS-I complex

Genes assigned to this bin (1):
- vmacro12795
